methylsalicylate biosynthesis

Organism: Linum usitatissimum
Source: FlaxCyc enzyme list, placed on PMN pathways by enzyme name (computationally predicted pathway/genome database)

Identifier: PWY18C3-22
Pathway class: Salicylate Biosynthesis
Linked pathways: methylsalicylate -> methylsalicylate degradation -> phenylpropanoid volatiles glycoconjugation (tomato); salicylate -> salicylate biosynthesis II
Expected taxonomic range: Magnoliopsida
Expected taxonomic range: Magnoliopsida
References: PMID 9881368, 24692651, 23955880, 26197563, 16222805, 11960742, 20462477, 23383981, 12921438, 8880210, 17810266, 15283665, 17904410, 17916738, 17916698, 19131332, 21311035, 20070566, 20059742

Summary (from the reference record of this pathway):
The organic volatile methylsalicylate is one of the more than 400 identified volatile organic compounds (VOCs) in plants detected so far [PMID 9881368] which play important roles in defining taste and aroma in fruits such as tomato [PMID 24692651]. But VOCs also represent compounds involved in plant defense through luring predators to plants preyed on by pests [PMID 23955880, 26197563, 16222805] and reproductive biology by attracting pollinators [PMID 11960742, 20462477, 23383981, 12921438]. Although hundreds of VOCs have been found in tomato, methylsalicylate belongs to the few aroma and flavor forming volatile compounds which are above the range of olfactory threshold perceivable by humans. Methylsalicylate is the principal compound (98%) found in essential oil of the perennial plant wintergreen (Gaultheria procumbens) and has been frequently used as food and medicinal additive claimed to have contributed to a drop in cardiovascular mortality in the United States. On the other side, methylsalicylate has also been under investigation because of potential poisoning effects on humans [PMID 8880210]. The catalyzing enzyme, i.e. salicylate 1-O-methyltransferase has been first characterized from Clarkia breweri which is also a member of a new methyltransferase family referred to as SABATH. Salicylate is known as an hormone that is involved in systemic disease resistant in plants, also referred to as systemic acquired resistance (SAR) [PMID 17810266, 15283665, 17904410] but growing evidence points to methylsalicylate as the transmitted signal [PMID 17916738, 17916698, 19131332, 21311035]. However, in order to initiate SAR methylsalicylate must be converted back to salicylate at the target location because in many cases O-methylester of plant hormones have been shown to be ineffective (see methylsalicylate degradation). In tomato, a cDNA encoding a salicylate O-methyltransferase (SAMT1) has been identified, cloned and expressed in E. coli and subsequently subjected to biochemical assays to determine catalytic properties of the enzyme [PMID 20070566]. It could be demonstrated that the SAMT1 encoded protein was very specific for salicylate forming methylsalicylate, hence acting as a salicylate 1-O-methyltransferase. This finding was confirmed by in vivo experiments with sense and antisense transgenic plants either producing significantly more methylsalicylate than control plants or significantly less of the methylsalicylate product [PMID 20070566]. In addition, silencing SAMT1 resulted in a higher infection rate by spider mites (Tetranychus urticae) in tomato because this plant pest became virtually undetectable for their predators. The switching-off of SAMT1 also made tomato plants more prone towards the root fungus Fusarium oxysporum indicating that SAMT1 and its encoded enzyme is able to interfere with direct and indirect plant defense reactions [PMID 20059742].

Steps:
1. S-adenosyl-L-methionine + salicylate => methylsalicylate + S-adenosyl-L-homocysteine (EC 2.1.1.274; RXN-6723)
   enzyme: salicylate 1-O-methyltransferase, encoded by LUS10036547.G, LUS10036548.G, LUS10036550.G, LUS10041380.G, LUS10041381.G, LUS10032299.G, LUS10041781.G, LUS10024671.G, LUS10025993.G

Genes (9): LUS10036547.G, LUS10036548.G, LUS10036550.G, LUS10041380.G, LUS10041381.G, LUS10032299.G, LUS10041781.G, LUS10024671.G, LUS10025993.G
